A KEGG organism pathway
Organism: Breviolum minutum Mf 1.05b.01 (Symbiodinium minutum Mf 1.05b.01) (Eukaryotes > Eukaryota > Sar > Alveolata)
Derived from the reference map by orthology, which does not show that the pathway is active here.

[Reaction sequence 1 (genes listed for only part of it)]
1. Acetyl-CoA + Oxaloacetate <=> Citrate. Citrate + CoA <=> Acetyl-CoA + H2O + Oxaloacetate (R00351, EC 2.3.3.1). Catalysed by citrate synthase: symbB.v1.2.022530.t1 (v1.2.022530.t1), symbB.v1.2.015872.t1 (v1.2.015872.t1), symbB.v1.2.015872.t2 (v1.2.015872.t2).
2. Citrate <=> Isocitrate. Reaction R01325 then R01900 or R01324. No gene is listed for this step.
3. Isocitrate => 2-Oxoglutarate. Reaction R01899 then R00268 or R00267 or R00709. No gene is listed for this step.
4. 2-Oxoglutarate + Enzyme N6-(lipoyl)lysine => [Dihydrolipoyllysine-residue succinyltransferase] S-succinyldihydrolipoyllysine. 2-Oxoglutarate + Thiamin diphosphate <=> 3-Carboxy-1-hydroxypropyl-ThPP + CO2 (R00621, EC 1.2.4.2). Catalysed by 2-oxoglutarate dehydrogenase E1 component: symbB.v1.2.006546.t2 (v1.2.006546.t2), symbB.v1.2.010303.t1 (v1.2.010303.t1), symbB.v1.2.009481.t1 (v1.2.009481.t1). Then: 3-Carboxy-1-hydroxypropyl-ThPP + Enzyme N6-(lipoyl)lysine <=> [Dihydrolipoyllysine-residue succinyltransferase] S-succinyldihydrolipoyllysine + Thiamin diphosphate (R03316, EC 1.2.4.2). Catalysed by 2-oxoglutarate dehydrogenase E1 component: symbB.v1.2.006546.t2, symbB.v1.2.010303.t1, symbB.v1.2.009481.t1. Alternatively: 2-Oxoglutarate + Enzyme N6-(lipoyl)lysine <=> [Dihydrolipoyllysine-residue succinyltransferase] S-succinyldihydrolipoyllysine + CO2 (R01700, EC 1.2.4.2). Catalysed by 2-oxoglutarate dehydrogenase E1 component: symbB.v1.2.006546.t2, symbB.v1.2.010303.t1, symbB.v1.2.009481.t1.
5. [Dihydrolipoyllysine-residue succinyltransferase] S-succinyldihydrolipoyllysine <=> Succinyl-CoA + Enzyme N6-(dihydrolipoyl)lysine. Succinyl-CoA + Enzyme N6-(dihydrolipoyl)lysine <=> CoA + [Dihydrolipoyllysine-residue succinyltransferase] S-succinyldihydrolipoyllysine (R02570, EC 2.3.1.61). Catalysed by 2-oxoglutarate dehydrogenase E2 component (dihydrolipoamide succinyltransferase): symbB.v1.2.040595.t1 (v1.2.040595.t1), symbB.v1.2.015546.t1 (v1.2.015546.t1), symbB.v1.2.015546.t2 (v1.2.015546.t2).
6. Enzyme N6-(dihydrolipoyl)lysine <=> Enzyme N6-(lipoyl)lysine. Enzyme N6-(dihydrolipoyl)lysine + NAD+ <=> Enzyme N6-(lipoyl)lysine + NADH + H+ (R07618, EC 1.8.1.4). Catalysed by dihydrolipoyl dehydrogenase: symbB.v1.2.021712.t1 (v1.2.021712.t1), symbB.v1.2.021712.t2 (v1.2.021712.t2).
7. Succinyl-CoA <=> Succinate. GTP + Succinate + CoA <=> GDP + Orthophosphate + Succinyl-CoA (R00432, EC 6.2.1.4). Catalysed by succinyl-CoA synthetase alpha subunit: symbB.v1.2.026295.t1 (v1.2.026295.t1). Alternatively: ITP + Succinate + CoA <=> IDP + Orthophosphate + Succinyl-CoA (R00727, EC 6.2.1.4). Catalysed by succinyl-CoA synthetase alpha subunit: symbB.v1.2.026295.t1.
8. Succinate <=> Fumarate. Quinone + Succinate <=> Hydroquinone + Fumarate (R02164, EC 1.3.5.1). Catalysed by succinate dehydrogenase (ubiquinone) flavoprotein subunit: symbB.v1.2.013871.t1 (v1.2.013871.t1); succinate dehydrogenase (ubiquinone) iron-sulfur subunit: symbB.v1.2.020965.t1 (v1.2.020965.t1), symbB.v1.2.008970.t1 (v1.2.008970.t1).
9. Fumarate <=> (S)-Malate. (S)-Malate <=> Fumarate + H2O (R01082, EC 4.2.1.2). Catalysed by fumarate hydratase, class I: symbB.v1.2.028655.t1 (v1.2.028655.t1), symbB.v1.2.015793.t1 (v1.2.015793.t1); fumarate hydratase, class II: symbB.v1.2.002529.t1 (v1.2.002529.t1).
10. (S)-Malate <=> Oxaloacetate. (S)-Malate + NAD+ <=> Oxaloacetate + NADH + H+ (R00342, EC 1.1.1.37). Catalysed by malate dehydrogenase: symbB.v1.2.023331.t1 (v1.2.023331.t1), symbB.v1.2.028119.t1 (v1.2.028119.t1), symbB.v1.2.023511.t1 (v1.2.023511.t1), symbB.v1.2.017877.t2 (v1.2.017877.t2), symbB.v1.2.016412.t1 (v1.2.016412.t1).

[Further reactions]
Acetyl-CoA + Oxaloacetate <=> Citrate. ATP + Citrate + CoA <=> ADP + Orthophosphate + Acetyl-CoA + Oxaloacetate (R00352, EC 2.3.3.8). Catalysed by ATP citrate (pro-S)-lyase: symbB.v1.2.026551.t1 (v1.2.026551.t1), symbB.v1.2.030373.t1 (v1.2.030373.t1), symbB.v1.2.028198.t1 (v1.2.028198.t1), symbB.v1.2.003200.t1 (v1.2.003200.t1).
Oxaloacetate => Phosphoenolpyruvate. ATP + Oxaloacetate <=> ADP + Phosphoenolpyruvate + CO2 (R00341, EC 4.1.1.49). Catalysed by phosphoenolpyruvate carboxykinase (ATP): symbB.v1.2.041344.t1 (v1.2.041344.t1), symbB.v1.2.015955.t1 (v1.2.015955.t1), symbB.v1.2.008779.t1 (v1.2.008779.t1).

[Compounds on the reference map, across all species]
Pyruvate; Acetyl-CoA; 2-Oxoglutarate; Oxaloacetate; Succinate; Thiamin diphosphate; Phosphoenolpyruvate; Succinyl-CoA; Fumarate; (S)-Malate; Citrate; Isocitrate; cis-Aconitate; 2-(alpha-Hydroxyethyl)thiamine diphosphate; Oxalosuccinate; 3-Carboxy-1-hydroxypropyl-ThPP; Enzyme N6-(lipoyl)lysine; Enzyme N6-(dihydrolipoyl)lysine; [Dihydrolipoyllysine-residue succinyltransferase] S-succinyldihydrolipoyllysine; [Dihydrolipoyllysine-residue acetyltransferase] S-acetyldihydrolipoyllysine

The pathway described above: Citrate cycle (TCA cycle) - Breviolum minutum Mf 1.05b.01 (Symbiodinium minutum Mf 1.05b.01)
KEGG pathway smin00020
Class: Metabolism > Carbohydrate metabolism

The citrate cycle (TCA cycle, Krebs cycle) is an important aerobic pathway for the final steps of the oxidation of carbohydrates and fatty acids. The cycle starts with acetyl-CoA, the activated form of acetate, derived from glycolysis and pyruvate oxidation for carbohydrates and from beta oxidation of fatty acids. The two-carbon acetyl group in acetyl-CoA is transferred to the four-carbon compound of oxaloacetate to form the six-carbon compound of citrate. In a series of reactions two carbons in citrate are oxidized to CO2 and the reaction pathway supplies NADH for use in the oxidative phosphorylation and other metabolic processes. The pathway also supplies important precursor metabolites including 2-oxoglutarate. At the end of the cycle the remaining four-carbon part is transformed back to oxaloacetate. According to the genome sequence data, many organisms seem to lack genes for the full cycle, but contain genes for specific segments.

[Modules complete in this genome]
Gluconeogenesis, oxaloacetate => fructose-6P (M00003)
Pyruvate oxidation, pyruvate => acetyl-CoA (M00307)

[Related pathways]
Glycolysis / Gluconeogenesis; Ascorbate and aldarate metabolism; Fatty acid biosynthesis; Fatty acid elongation; Fatty acid degradation; Oxidative phosphorylation; Arginine biosynthesis; Alanine, aspartate and glutamate metabolism; Valine, leucine and isoleucine degradation; Tyrosine metabolism; D-Amino acid metabolism; Glyoxylate and dicarboxylate metabolism
